Organism: Hujiaoplasma nucleasis zrk29, genome GCF_013745115.1 (Mycoplasmota); 1 of 24 orthologous groups of one pathway present.

- PduO, Cob(II)alamin adenosyltransferase (COG2096; EC 2.5.1.17): HF295_RS06570 (WP_312031378.1, 177 aa)
Not found in this genome: CysG (COG0007), CobF (COG2243), CobJ (COG1010), CobM (COG2875), CobK (COG2099), CobL (COG2241), CobL (COG2242), CobH (COG2082), CobB (COG1797), CobN (COG1429), CobT2 (COG4547), BtuR (COG2109), CobQ (COG1492), CbiB (COG1270), CobY (COG2266), CobU (COG2087), CobS (COG0368), CbiK (COG4822), SirB (COG2138), CbiG (COG2073), CbiD (COG1903), CobT (COG2038), CbiZ (COG1865)

Pathway or system: Cobalamine/B12 biosynthesis.
